Folate Metabolism in Prevotella falsenii DSM 22864 JCM 15124
Subsystem of EMBL GEMs Prevotella falsenii DSM 22864 JCM 15124, a genome-scale metabolic model of Prevotella falsenii DSM 22864 JCM 15124. It holds 13 reactions and 11 genes.
The model file names no subsystems; reactions are grouped by the subsystem or pathway that their identifiers have in BiGG, VMH, KEGG or MetaCyc, so a group may be only a fragment of its pathway.

reaction | equation | compartment | EC | gene rule | PMID
FTCD: Formimidoyltransferase cyclodeaminase reversible | 2 H+ + 5forthf c -> 5,10-Methenyltetrahydrofolate + Ammonium | cytosol | 4.3.1.4 | - | -
MTHFC: Methenyltetrahydrofolate cyclohydrolase | H2O + 5,10-Methenyltetrahydrofolate <-> 10-Formyltetrahydrofolate + H+ | cytosol | 3.5.4.9 | WP_024998885.1 | -
MTHFD: Methylenetetrahydrofolate dehydrogenase (NADP) | 5,10-Methylenetetrahydrofolate + NADP+ <-> 5,10-Methenyltetrahydrofolate + NADPH | cytosol | 1.5.1.5 | WP_024998885.1 | -
THFAT: Tetrahydrofolate aminomethyltransferase | H2O + 5,10-Methenyltetrahydrofolate -> 5-Formyltetrahydrofolate + H+ | cytosol | 2.1.2.10 | WP_024998595.1 | -
FOMETRi: Aminomethyltransferase | 5-Formyltetrahydrofolate + H+ -> H2O + 5,10-Methenyltetrahydrofolate | cytosol | 2.1.2.10 | WP_024998846.1 | -
FTHFCL: 5 formethyltetrahydrofolate cyclo ligase | 5-Formyltetrahydrofolate + ATP -> ADP + 5,10-Methenyltetrahydrofolate + Phosphate | cytosol | 6.3.3.2 | WP_024998846.1 | -
GLUFT: 5-Formyltetrahydrofolate | 5-Formyltetrahydrofolate + L-Glutamate + H+ -> 5,6,7,8-Tetrahydrofolate + N-Formyl-L-glutamate | cytosol | 2.1.2.5 | WP_024998583.1 | -
FTHFLi: Formate-tetrahydrofolate ligase | ATP + Formate + 5,6,7,8-Tetrahydrofolate -> 10-Formyltetrahydrofolate + ADP + Phosphate | cytosol | 6.3.4.3 | WP_024998885.1 | -
GLUFORT: Formimidoyltransferase cyclodeaminase | L-Glutamate + 5forthf c <-> H+ + 5,6,7,8-Tetrahydrofolate + N-Formimidoyl-L-glutamate | cytosol | 4.3.1.4 | WP_024998583.1 | -
GLYCL: Glycine Cleavage System | Glycine + NAD+ + 5,6,7,8-Tetrahydrofolate -> CO2 + 5,10-Methylenetetrahydrofolate + NADH + Ammonium | cytosol | 2.1.2.10 | WP_024997947.1 and WP_024997948.1 and WP_024997949.1 and WP_024997950.1 and WP_024997951.1 | -
GCALDD: Glycolaldehyde dehydrogenase | Glycolaldehyde + H2O + NAD+ -> Glycolate + 2 H+ + NADH | cytosol | 1.2.1.21 | - | -
HPPK: 2-amino-4-hydroxy-6-hydroxymethyldihydropteridine diphosphokinase | ATP + 2 Amino 4 hydroxy 6 hydroxymethyl 7 8 dihydropteridine -> AMP + H+ + 2 Amino 4 hydroxy 6 hydroxymethyl 7 8 dihydropteridine diphosphate | cytosol | - | WP_024999042.1 | -
FOLD3: Dihydropteroate synthase | 4-Aminobenzoate + 2 Amino 4 hydroxy 6 hydroxymethyl 7 8 dihydropteridine diphosphate -> Dihydropteroate + Diphosphate | cytosol | 2.5.1.15 | WP_024997936.1 | -

Genes: WP_024997936.1, WP_024998846.1, WP_024998885.1, WP_024998583.1, WP_024997947.1, WP_024997948.1, WP_024997949.1, WP_024997950.1, WP_024997951.1, WP_024999042.1, WP_024998595.1